Organism: Kluyvera cryocrescens. Proteins placed by automatic annotation (unreviewed entries).

Sub-pathway: pyridoxal 5'-phosphate from pyridoxal
Step 1 of 1: pyridoxal kinase (EC 2.7.1.35). Genes: pdxY (NCTC12993_00600, A0A485A8X2)
  pyridoxal + ATP = pyridoxal 5'-phosphate + ADP + H(+) [RHEA:10224]

Sub-pathway: pyridoxal 5'-phosphate from pyridoxine 5'-phosphate
Step 1 of 1: pyridoxal 5'-phosphate synthase (EC 1.4.3.5). Genes: pdxH (NCTC12993_00597, A0A2X3DZY2)
  pyridoxine 5'-phosphate + O2 = pyridoxal 5'-phosphate + H2O2 [RHEA:15149]
  pyridoxamine 5'-phosphate + O2 + H2O = pyridoxal 5'-phosphate + H2O2 + NH4(+) [RHEA:15817]

Pathway: pyridoxal 5'-phosphate salvage (cofactor metabolism) in Kluyvera cryocrescens.
